Organism: Rattus norvegicus (translated from human by orthology)

Regulation collected from pathway and interaction resources:
Src (Proto-oncogene tyrosine-protein kinase Src) inhibits (majority of sources) or activates [this gene product] [Adhesome, BEL-Large-Corpus, CA1, Cui2007, HPRD, HPRD-phos, InnateDB, KEGG, KEGG-MEDICUS, NetworKIN, PhosphoPoint, PhosphoSite, REACH, RLIMS-P, SIGNOR, Sparser, Wang, dbPTM, iPTMnet, phosphoELM; PMID 11389697, 7680654, 9683637, 9748248, 10921917, 16497976, 17016520, 17287340, 17389395, 18088087, 18491316, 18669648, 18707149, 19413330, 20068231, 12522270, 15169891, 15592455, 17570479, 16212419, 12601080, 16162656, 17292556, 19273217, 19419567, 22761768, 22823952, 22952866, 24465712, 24675741, 25077552, 25682866, 26142315, 27009365, 27603901, 27758765, 28522963, 28769876, 29172953, 29515177, 32498343, 19534553, 19690332]
Fer (Tyrosine-protein kinase Fer) activates [this gene product] [HPRD, HPRD-phos, NCI-PID, PhosphoPoint, PhosphoSite, Sparser, Wang, iPTMnet, phosphoELM; PMID 10921917, 16497976, 17016520, 17287340, 17389395, 18088087, 18491316, 18669648, 18707149, 19413330, 20068231, 9748248, 9722593, 12522270, 15169891, 15592455, 16176974, 29172953]
A0A8I6A2T9 activates [this gene product] [Adhesome, HPRD, InnateDB, PhosphoSite, REACH, RLIMS-P, Reactome, SIGNOR, SPIKE, Sparser, Wang, iPTMnet, phosphoELM; PMID 12453877, 16854367, 18344974, 24859002, 30562756, 20444238, 21079800, 26490115, 27135389, 29152154, 29172953]
Ptk2b (Protein-tyrosine kinase 2-beta) activates [this gene product] [PhosphoNetworks, PhosphoSite, REACH, SIGNOR, Sparser, Wang; PMID 18387954, 21696810, 24465712, 25077552, 25198505, 25682866, 29133485, 29643476, 30837395, 34088320, 9748248]
Cdk2 acts on [this gene product] [HPRD, NetworKIN, PhosphoSite, iPTMnet, phosphoELM; PMID 17570479, 10537323, 20444238, 21079800, 21856159, 24188565, 24867096, 26490115, 27363897]
A6J6S3 activates [this gene product] [Adhesome, BioGRID, HPRD, InnateDB, Lit-BM-17, PhosphoPoint, PhosphoSite, REACH, SPIKE, Sparser, Wang; PMID 10438543, 11389697, 8636079, 25241761, 27758765, 28306714, 16189514]
Mapk3 (Mitogen-activated protein kinase 3) activates [this gene product] [HPRD, PhosphoNetworks, PhosphoSite, SIGNOR, iPTMnet, phosphoELM; PMID 10537323, 15144186, 16964243, 17081983, 18088087, 20444238, 21079800]
Prkd1 (Serine/threonine-protein kinase D1) inhibits [this gene product] [HPRD, PhosphoSite, REACH, RLIMS-P, SIGNOR, Sparser, iPTMnet; PMID 19038333, 20363754, 21680539, 26490115, 29152154, 31727638]
Prkd3 acts on [this gene product] [PhosphoSite; PMID 19038333, 20363754, 24753582, 27179075, 31727638]
Hdac6 activates [this gene product] [HINT, IntAct, SPIKE; PMID 17643370, 21220424, 21847094, 33961781]
Map2k1 acts on [this gene product] [PhosphoSite; PMID 10537323, 15144186, 15302935, 17081983]
Mapk1 activates [this gene product] [Adhesome, HPRD, NetworKIN, PhosphoNetworks, PhosphoSite, SIGNOR, Wang, iPTMnet, phosphoELM; PMID 22514278, 17570479, 20444238, 21079800]
Abl1 activates [this gene product] [HPRD, PhosphoSite, RLIMS-P, SIGNOR, SPIKE, iPTMnet, phosphoELM; PMID 20861316, 17306540, 20841568]
Fgfr1 inhibits [this gene product] [HPRD, PhosphoNetworks, PhosphoPoint, PhosphoSite, SIGNOR, iPTMnet, phosphoELM; PMID 12601080, 15592455, 15951569]
Pak3 (Serine/threonine-protein kinase PAK 3) activates [this gene product] [REACH, Reactome, Sparser, Wang, phosphoELM; PMID 16854367, 26490115, 29152154]
Ptpn1 (Tyrosine-protein phosphatase non-receptor type 1) activates [this gene product] [Adhesome, DEPOD, REACH, SIGNOR, SPIKE; PMID 18387954, 18515860, 27824079]
A6ID14 activates [this gene product] [SPIKE, iPTMnet; PMID 17306540, 20841568]
Acta1 (Actin, alpha skeletal muscle) activates [this gene product] [HPRD, Wang; PMID 11018051, 7680654]
Actb activates [this gene product] [Adhesome, KEGG, Wang; PMID 11018051, 7680654]
Cttnbp2 (Cortactin-binding protein 2) activates [this gene product] [HPRD, SIGNOR; PMID 9813110, 22262902]
Fyn activates [this gene product] [PhosphoNetworks, PhosphoSite, RLIMS-P, Sparser, Wang; PMID 27363897, 29172953]
Mylk acts on [this gene product] [BioGRID, HPRD, Lit-BM-17, PhosphoPoint; PMID 12408982, 25241761]
Nck1 acts on [this gene product] [ELM, REACH; PMID 20971703, 23552693]
Pak2 (Serine/threonine-protein kinase PAK 2) activates [this gene product] [InnateDB, Reactome, SPIKE, Wang; PMID 12453877, 18344974]
Pkd1 acts on [this gene product] [Adhesome, REACH, Sparser; PMID 17707375, 21680539]
Ptk2 inhibits (majority of sources) or activates [this gene product] [Adhesome, REACH, RLIMS-P, SIGNOR, Sparser, Wang; PMID 17893324, 22952866]
A0A8I5Y5L2 activates [this gene product] [Adhesome, Wang; PMID 9683637]
A6J4J4 acts on [this gene product] [PhosphoSite, REACH, Sparser; PMID 30562756]
A6K3Q5 activates [this gene product] [SIGNOR; PMID 23015759]
Akt1 (RAC-alpha serine/threonine-protein kinase) activates [this gene product] [PhosphoNetworks, RLIMS-P, Wang; PMID 25247763]
Capn1 inhibits [this gene product] [Adhesome, Wang; PMID 9235918]
Cdk1 (Cyclin-dependent kinase 1) acts on [this gene product] [HPRD, NetworKIN, PhosphoSite, iPTMnet, phosphoELM; PMID 17570479]
Cdk5 (Cyclin-dependent kinase 5) activates [this gene product] [PhosphoNetworks, REACH, Wang; PMID 30570111]
Dip2a activates [this gene product] [SIGNOR; PMID 31600191]
Gsk3b activates [this gene product] [NetworKIN, PhosphoNetworks, Wang; PMID 17570479]
Igf1r (Insulin-like growth factor 1 receptor) activates [this gene product] [NetworKIN, PhosphoNetworks, Wang; PMID 17570479]
Met activates [this gene product] [HPRD, PhosphoNetworks, PhosphoPoint, SPIKE, Wang; PMID 11439336]
Prkcd activates [this gene product] [PhosphoSite, SIGNOR, iPTMnet; PMID 26490115]
Ptpn6 inhibits [this gene product] [SIGNOR; PMID 34088320]
Ptprg inhibits [this gene product] [SIGNOR; PMID 25624455]
Signalling regulators without a cited paper, each activates [this gene product]: A0A8I5ZXN2, A0A8I6A6S0, A0A8I6GCP2, A0A8J8XNH3, A6IM95, A6K2L5, Cdk7, Cdkl3, Csk, Ddr2, Fgfr2, Fgfr4, Fgr, Lck, Map2k4, Pak4, Pim1, Prkaca, Prkca, Prkch, Rps6ka2, Rps6kb1, Stk38, Stk38l, Wee1, Zap70 [PhosphoNetworks, Wang]; A0A8I6APA0 [KEGG]; A6HPB6, A6I359, A6JH29, A6KIE5, A6KMB1, Agrn, Arhgef6, Aurkb, Cdc42, Csnk2a2, Dag1, Dmd, Fgf10, Git2, Grk2, Itga1, Itgb1, Jak2, Lama1, Lama2, Lamb1, Lamc1, Lamc2, Lamc3, Map3k7, Map4k5, Pak5, Pdpk1, Prkcz, Ptn, Ret, Stk24, Tgfbr2, Thpo, Tnni3k [Wang]
Signalling regulators without a cited paper, each inhibits [this gene product]: Capn2 [Wang]
Signalling regulators without a cited paper, each acts on [this gene product]: Chek1, Prkci [PhosphoSite, iPTMnet]; Ephb2 [PhosphoPoint]; Prkaa1, Prkd2 [PhosphoSite]
Binding partners, no direction known: A0A0G2JYK8 [Lit-BM-17, SPIKE; PMID 18155796]; [this gene product] [HINT, HPRD; PMID 16636290, 11018051, 12408982]; A6ISP8 [HPRD, SPIKE, Wang; PMID 9553134, 16189514]; A6KMQ8 [Lit-BM-17, SPIKE; PMID 18155796]; A6KMR1 [Lit-BM-17, SPIKE; PMID 18155796]; Ankzf1 [HPRD, SPIKE; PMID 16169070, 17145710]; Asap1 [Adhesome, DOMINO, HINT, IntAct, LMPID, Lit-BM-17, SPIKE, Wang; PMID 16636290, 15719014, 17255943, 12672817, 17893324]; Chd3 [HPRD, SPIKE; PMID 16169070]; Crk [Adhesome, Wang; PMID 15263018]; Ctnnd1 [HINT, HPRD; PMID 12835311, 17576929]; D3ZBZ0 [Lit-BM-17, SPIKE; PMID 18155796]; Dnm1 [CA1, Cui2007, HPRD, Wang; PMID 7680654, 12419186]; Dnm2 [Adhesome, DOMINO, HPRD, IntAct, Lit-BM-17, Wang; PMID 11018064, 12419186, 16474900, 16636290]; Egfr [HINT, IntAct, Lit-BM-17; PMID 24658140, 25402006, 31980649, 24797263]; Grb2 [Adhesome, HINT, HPRD, SPIKE; PMID 11439336, 19380743, 12577067, 21706016, 16189514]; Hax1 [Adhesome, HPRD; PMID 15159385]; Kcna2 [HINT, HPRD, Lit-BM-17; PMID 12151401, 17959782]; LOC102552940 [Lit-BM-17, SPIKE; PMID 18155796]; Shank1 [CA1, Cui2007, Wang; PMID 10433268]; Shank2 [HPRD, Lit-BM-17; PMID 9742101]; Sprr2d [Lit-BM-17, SPIKE; PMID 18155796]; Sprr2l1 [Lit-BM-17, SPIKE; PMID 18155796]; Svil [Adhesome, HPRD; PMID 19109420]; Wipf1 [HPRD, Lit-BM-17, SPIKE; PMID 12620186, 17145710]

Target: A0A0G2K514
Identifier: A0A0G2K514